Asphd2
Organism: Rattus norvegicus (translated from human by orthology)
Identifier: Q5HZW3
Protein name: Aspartate beta-hydroxylase domain-containing protein 2

Regulation collected from pathway and interaction resources:
Myc (Myc proto-oncogene protein) inhibits Asphd2 [SPIKE; PMID 17093053]
A0A0G2JSI8 regulates transcription of Asphd2 [HTRIdb; PMID 20610535]
Foxp3 regulates transcription of Asphd2 [HTRIdb; PMID 20554955]